Organism: Lupinus albus
Source: MapMan bin assignment (PLAZA 5.0)

Fd-dependent (1):
Lalb_Chr22g0357391

NADH-dependent (2):
Lalb_Chr11g0066781, Lalb_Chr08g0240351

MapMan bin: Nutrient uptake > nitrogen assimilation > ammonium assimilation > glutamate synthase activities
Identifier: 25.1.4.2
Parent bin: Nutrient uptake > nitrogen assimilation > ammonium assimilation
Child terms with annotated genes: Nutrient uptake > nitrogen assimilation > ammonium assimilation > glutamate synthase activities > Fd-dependent glutamate synthase (Fd-GOGAT) (1); Nutrient uptake > nitrogen assimilation > ammonium assimilation > glutamate synthase activities > NADH-dependent glutamate synthase (NADH-GOGAT) (2)
